Organism: Aestuariibaculum lutulentum L182, genome GCF_032926325.1 (Bacteroidota); 3 of 4 orthologous groups of one pathway present.

- ProB, Glutamate 5-kinase (COG0263; EC 2.7.2.11): R1X58_RS01205 (WP_240571443.1, 256 aa), R1X58_RS08245 (WP_240573659.1, 253 aa)
- ProA, Gamma-glutamyl phosphate reductase (COG0014; EC 1.2.1.41): R1X58_RS01200 (WP_255802776.1, 414 aa), R1X58_RS08240 (WP_240573660.1, 398 aa)
- ProC, Pyrroline-5-carboxylate reductase (COG0345; EC 1.5.1.2): R1X58_RS01210 (WP_240571445.1, 268 aa), R1X58_RS08230 (WP_240573662.1, 263 aa)
Not found in this genome: OCDMu (COG2423)

Pathway or system: Proline biosynthesis.
